# 46, XX Disorders of Sex Development

Organism: Mus musculus
Source: Rat Genome Database disease ontology annotations
Evidence codes: ISO sequence orthology

Congenital conditions in individuals with a female karyotype, in which the development of the gonadal or anatomical sex is atypical.

Genes annotated directly (2):
- Nr3c1 (nuclear receptor subfamily 3, group C, member 1): ISO from CTD PMID:11932321
- Tyro3 (TYRO3 protein tyrosine kinase 3): ISO from ClinVar

Further genes annotated to more specific terms (40):
Dap3, Il6st, Bmp15, Mcm9, Nup107, Spidr, Anapc10, Rspo1, Sohlh1, Clpp, Sox9, Wnt4, Nr5a1, Sry, Ar, Mrpl49, Psmc3ip, Bnc1, Esr2, H6pd, Prl3c1, Mrps22, Bmpr2, Cyp21a1, Dhx37,
Gpn2, Hsd17b4, Nr2f2, Fshr, Pparg, Fbn1, Nrxn1, Fancl, Chd7, Hsd11b1, Srd5a2, Nsd2, Zswim7, Greb1l, Hrob

Identifier: DOID:9005851
Synonyms: 46,XX DISORDER OF SEX DEVELOPMENT; 46,XX DSD; female pseudohermaphroditism; female pseudohermaphroditisms
Parent terms: is a disorder of sexual development
Child terms with annotated genes: 46,XX sex reversal (6); Mayer-Rokitansky-Kuster-Hauser syndrome (8); hyperandrogenism (8); 46 XX gonadal dysgenesis (23)
